Trehalose biosynthesis in Wenxinia marina DSM 24838

Class: Glycan biosynthesis. Proteins placed by automatic annotation (unreviewed entries).

Member: trehalose-phosphatase (EC 3.1.3.12). Genes: Wenmar_02565 (A0A0D0Q8Y8)
  alpha,alpha-trehalose 6-phosphate + H2O = alpha,alpha-trehalose + phosphate [RHEA:23420]
Other members. Genes: Wenmar_01609 (A0A0D0Q6F3)
